# Pyrimidine metabolism - Bordetella genomosp. 8
KEGG pathway bgv00240
Organism: Bordetella genomosp. 8 (Prokaryotes > Bacteria > Betaproteobacteria > Bordetella)
Genes are placed on KEGG's reference pathway by orthology. The organism may not use every step.
Class: Metabolism > Nucleotide metabolism

[Pyrimidine deoxyribonucleotide biosynthesis, UDP => dTTP (module M00938, complete in this genome)]
Step 1: UDP => dUDP. dUDP + Thioredoxin disulfide + H2O <=> Thioredoxin + UDP (R02018, EC 1.17.4.1). Catalysed by ribonucleoside-diphosphate reductase alpha chain: CAL12_24825; ribonucleoside-diphosphate reductase beta chain: CAL12_24830.
Step 2: dUDP <=> dUTP. ATP + dUDP <=> ADP + dUTP (R02331, EC 2.7.4.6). Catalysed by nucleoside-diphosphate kinase: CAL12_09205.
Step 3: dUTP => dUMP. dUTP + H2O <=> dUMP + Diphosphate (R02100, EC 3.6.1.23). Catalysed by dUTP diphosphatase: CAL12_17320.
Step 4: dUMP => dTMP. dUMP + 5,10-Methylenetetrahydrofolate <=> Dihydrofolate + dTMP (R02101, EC 2.1.1.45). Catalysed by thymidylate synthase: CAL12_02685.
Step 5: dTMP => dTDP. ATP + dTMP <=> ADP + dTDP (R02094, EC 2.7.4.9). Catalysed by dTMP kinase: CAL12_15495.
Step 6: dTDP <=> dTTP. ATP + dTDP <=> ADP + dTTP (R02093, EC 2.7.4.6). Catalysed by nucleoside-diphosphate kinase: CAL12_09205.

[Pyrimidine ribonucleotide biosynthesis, UMP => UDP/UTP,CDP/CTP (module M00052, complete in this genome)]
Step 1: UMP <=> UDP. ATP + UMP <=> ADP + UDP (R00158, EC 2.7.4.22). Catalysed by uridylate kinase: CAL12_12125.
Step 2: UDP <=> UTP. ATP + UDP <=> ADP + UTP (R00156, EC 2.7.4.6). Catalysed by nucleoside-diphosphate kinase: CAL12_09205.
Step 3: UTP => CTP. ATP + UTP + Ammonia <=> ADP + Orthophosphate + CTP (R00571, EC 6.3.4.2). Catalysed by CTP synthase: pyrG (CAL12_08645). Alternatively: ATP + UTP + L-Glutamine + H2O <=> ADP + Orthophosphate + CTP + L-Glutamate (R00573, EC 6.3.4.2). Catalysed by CTP synthase: pyrG.
Step 4: CTP <=> CDP. ATP + CDP <=> ADP + CTP (R00570, EC 2.7.4.6). Catalysed by nucleoside-diphosphate kinase: CAL12_09205.

[Deoxyribonucleotide biosynthesis, ADP/GDP/CDP/UDP => dATP/dGTP/dCTP/dUTP (module M00053, complete in this genome)]
Step 1: ADP => dADP. dADP + Thioredoxin disulfide + H2O <=> Thioredoxin + ADP (R02017, EC 1.17.4.1). Catalysed by ribonucleoside-diphosphate reductase alpha chain: CAL12_24825; ribonucleoside-diphosphate reductase beta chain: CAL12_24830.
Step 2: dADP => dATP. ATP + dADP <=> ADP + dATP (R01137, EC 2.7.4.6). Catalysed by nucleoside-diphosphate kinase: CAL12_09205.
Step 3: New starting compound: GDP => dGDP. dGDP + Thioredoxin disulfide + H2O <=> GDP + Thioredoxin (R02019, EC 1.17.4.1). Catalysed by ribonucleoside-diphosphate reductase alpha chain: CAL12_24825; ribonucleoside-diphosphate reductase beta chain: CAL12_24830.
Step 4: dGDP => dGTP. ATP + dGDP <=> ADP + dGTP (R01857, EC 2.7.4.6). Catalysed by nucleoside-diphosphate kinase: CAL12_09205.
Step 5: New starting compound: CDP => dCDP. dCDP + Thioredoxin disulfide + H2O <=> Thioredoxin + CDP (R02024, EC 1.17.4.1). Catalysed by ribonucleoside-diphosphate reductase alpha chain: CAL12_24825; ribonucleoside-diphosphate reductase beta chain: CAL12_24830.
Step 6: dCDP <=> dCTP. ATP + dCDP <=> ADP + dCTP (R02326, EC 2.7.4.6). Catalysed by nucleoside-diphosphate kinase: CAL12_09205.
Step 7: New starting compound: UDP => dUDP. Reaction R02018 (CAL12_24825, CAL12_24830), as in step 1 of module M00938.
Step 8: dUDP <=> dUTP. Reaction R02331 (CAL12_09205), as in step 2 of module M00938.

[De novo pyrimidine biosynthesis, glutamine (+ PRPP) => UMP (module M00051, partly present)]
Step 1: L-Glutamine => Carbamoyl phosphate. 2 ATP + L-Glutamine + HCO3- + H2O <=> 2 ADP + Orthophosphate + L-Glutamate + Carbamoyl phosphate (R00575, EC 6.3.5.5). Catalysed by carbamoyl-phosphate synthase large subunit: carB (CAL12_06505); carbamoyl-phosphate synthase small subunit: CAL12_06500.
Step 2: Carbamoyl phosphate => N-Carbamoyl-L-aspartate. Carbamoyl phosphate + L-Aspartate <=> Orthophosphate + N-Carbamoyl-L-aspartate (R01397, EC 2.1.3.2). Catalysed by aspartate carbamoyltransferase catalytic subunit: CAL12_09440.
Step 3: N-Carbamoyl-L-aspartate <=> (S)-Dihydroorotate. (S)-Dihydroorotate + H2O <=> N-Carbamoyl-L-aspartate (R01993, EC 3.5.2.3). Catalysed by dihydroorotase: CAL12_22475.
Step 4: (S)-Dihydroorotate <=> Orotate. (S)-Dihydroorotate + Quinone <=> Orotate + Hydroquinone (R01868, EC 1.3.5.2). Catalysed by dihydroorotate dehydrogenase: CAL12_05765.
Step 5: Orotate + 5-Phospho-alpha-D-ribose 1-diphosphate <=> Orotidine 5'-phosphate. Orotidine 5'-phosphate + Diphosphate <=> Orotate + 5-Phospho-alpha-D-ribose 1-diphosphate (R01870, EC 2.4.2.10). Catalysed by orotate phosphoribosyltransferase: CAL12_25325.
Step 6: Orotidine 5'-phosphate => UMP. Orotidine 5'-phosphate <=> UMP + CO2 (R00965, EC 4.1.1.23). Catalysed by orotidine-5'-phosphate decarboxylase: CAL12_02990.

[Pyrimidine degradation, uracil => beta-alanine, thymine => 3-aminoisobutanoate (module M00046, partly present)]
Step 1: Uracil <=> 5,6-Dihydrouracil. Reaction R00978 or R00977. No gene is listed for this step.
Step 2: 5,6-Dihydrouracil <=> 3-Ureidopropionate. 5,6-Dihydrouracil + H2O <=> 3-Ureidopropionate (R02269, EC 3.5.2.2). Catalysed by dihydropyrimidinase: CAL12_23355, CAL12_24130.
Step 3: 3-Ureidopropionate => beta-Alanine. 3-Ureidopropionate + H2O <=> beta-Alanine + CO2 + Ammonia (R00905, EC 3.5.1.6). Catalysed by beta-ureidopropionase / N-carbamoyl-L-amino-acid hydrolase: CAL12_00515, CAL12_10490, CAL12_23185, CAL12_25515.
Step 4: New starting compound: Thymine <=> (R)-5,6-Dihydrothymine. Reaction R01415 or R11026. No gene is listed for this step.
Step 5: (R)-5,6-Dihydrothymine <=> (R)-3-Ureidoisobutyrate. (R)-5,6-Dihydrothymine + H2O <=> (R)-3-Ureidoisobutyrate (R03055, EC 3.5.2.2). Catalysed by dihydropyrimidinase: CAL12_23355, CAL12_24130.
Step 6: (R)-3-Ureidoisobutyrate => (R)-3-Amino-2-methylpropanoate. (R)-3-Ureidoisobutyrate + H2O <=> (R)-3-Amino-2-methylpropanoate + CO2 + Ammonia (R04666, EC 3.5.1.6). Catalysed by beta-ureidopropionase / N-carbamoyl-L-amino-acid hydrolase: CAL12_00515, CAL12_10490, CAL12_23185, CAL12_25515.

[Further reactions]
* (Z)-3-Peroxyaminoacrylate <=> Aminoacrylate (R09982). Catalysed by aminoacrylate peracid reductase: CAL12_27590.
* Aminoacrylate => 3-Oxopropanoate. Aminoacrylate + H2O <=> 3-Oxopropanoate + Ammonia (R09983, EC 3.5.1.-). Catalysed by aminoacrylate hydrolase: CAL12_23505, CAL12_27595.
* Uracil => UMP. UMP + Diphosphate <=> Uracil + 5-Phospho-alpha-D-ribose 1-diphosphate (R00966, EC 2.4.2.9). Catalysed by uracil phosphoribosyltransferase: CAL12_04945.
* UMP => Uridine. UMP + H2O <=> Uridine + Orthophosphate (R00963, EC 3.1.3.5). Catalysed by 5'-nucleotidase: CAL12_01905; 5'/3'-nucleotidase: CAL12_15980.
* dUMP => dUDP. ATP + dUMP <=> ADP + dUDP (R02098, EC 2.7.4.9). Catalysed by dTMP kinase: CAL12_15495.
* dUMP => Deoxyuridine. dUMP + H2O <=> Deoxyuridine + Orthophosphate (R02102, EC 3.1.3.5). Catalysed by 5'-nucleotidase: CAL12_01905; 5'/3'-nucleotidase: CAL12_15980.
* Deoxyuridine <=> Uracil. Deoxyuridine + Orthophosphate <=> Uracil + 2-Deoxy-D-ribose 1-phosphate (R02484, EC 2.4.2.4). Catalysed by thymidine phosphorylase: CAL12_24530.
* dTMP => Thymidine. dTMP + H2O <=> Thymidine + Orthophosphate (R01569, EC 3.1.3.5). Catalysed by 5'-nucleotidase: CAL12_01905; 5'/3'-nucleotidase: CAL12_15980.
* Thymidine <=> Thymine + 2-Deoxy-D-ribose 1-phosphate. Thymidine + Orthophosphate <=> Thymine + 2-Deoxy-D-ribose 1-phosphate (R01570, EC 2.4.2.4). Catalysed by thymidine phosphorylase: CAL12_24530.
* dTTP => dTMP. dTTP + H2O <=> dTMP + Diphosphate (R11323, EC 3.6.1.-). Catalysed by nucleoside triphosphate pyrophosphatase: CAL12_17890.
* UTP => UMP. UTP + H2O <=> UMP + Diphosphate (R00662, EC 3.6.1.-). Catalysed by nucleoside triphosphate pyrophosphatase: CAL12_17890.
* CTP => CMP. CTP + H2O <=> CMP + Diphosphate (R00515, EC 3.6.1.-). Catalysed by nucleoside triphosphate pyrophosphatase: CAL12_17890.
* Cytosine => Uracil. Cytosine + H2O <=> Uracil + Ammonia (R00974, EC 3.5.4.1). Catalysed by cytosine/creatinine deaminase: CAL12_03120, CAL12_24505.
* CMP => Cytidine. CMP + H2O <=> Cytidine + Orthophosphate (R00511, EC 3.1.3.5). Catalysed by 5'-nucleotidase: CAL12_01905; 5'/3'-nucleotidase: CAL12_15980.
* CMP <=> CDP. ATP + CMP <=> ADP + CDP (R00512, EC 2.7.4.25). Catalysed by CMP/dCMP kinase: CAL12_18920.
* dCMP => Deoxycytidine. dCMP + H2O <=> Deoxycytidine + Orthophosphate (R01664, EC 3.1.3.5). Catalysed by 5'-nucleotidase: CAL12_01905; 5'/3'-nucleotidase: CAL12_15980.
* dCMP <=> dCDP. ATP + dCMP <=> ADP + dCDP (R01665, EC 2.7.4.25). Catalysed by CMP/dCMP kinase: CAL12_18920.
* 2'-Deoxy-5-hydroxymethylcytidine-5'-diphosphate => 2'-Deoxy-5-hydroxymethylcytidine-5'-triphosphate. 2'-Deoxy-5-hydroxymethylcytidine-5'-diphosphate + ATP <=> 2'-Deoxy-5-hydroxymethylcytidine-5'-triphosphate + ADP (R00139, EC 2.7.4.6). Catalysed by nucleoside-diphosphate kinase: CAL12_09205.
* dCTP => dUTP. dCTP + H2O <=> dUTP + Ammonia (R02325, EC 3.5.4.13). Catalysed by dCTP deaminase: CAL12_02620.
* 5-Methylcytosine => Thymine. 5-Methylcytosine + H2O <=> Thymine + Ammonia (R01411, EC 3.5.4.1). Catalysed by cytosine/creatinine deaminase: CAL12_03120, CAL12_24505.
* 3'-UMP => Uridine. 3'-UMP + H2O <=> Uridine + Orthophosphate (R01877, EC 3.1.3.6). Catalysed by 5'/3'-nucleotidase: CAL12_15980.
* 3'-CMP => Cytidine. 3'-CMP + H2O <=> Cytidine + Orthophosphate (R02370, EC 3.1.3.6). Catalysed by 5'/3'-nucleotidase: CAL12_15980.

[Compounds on the reference map, across all species]
UDP; DNA; RNA; CMP; CTP; L-Glutamine; UTP; Urea; beta-Alanine; UMP; Uracil; CDP; 5-Phospho-alpha-D-ribose 1-diphosphate; Carbamoyl phosphate; Thymine; Thymidine; 3-Oxopropanoate; dCMP; Orotate; Uridine; (S)-Dihydroorotate; dTDP; dTMP; dUMP; Cytosine; Malonate; 5,6-Dihydrouracil; N-Carbamoyl-L-aspartate; dCTP; dTTP; dUTP; Cytidine; Deoxyuridine; 2-Deoxy-D-ribose 1-phosphate; dCDP; Barbiturate; Deoxycytidine; 3',5'-Cyclic CMP; 3-Hydroxypropanoate; Orotidine 5'-phosphate; Pseudouridine 5'-phosphate; (R)-3-Amino-2-methylpropanoate; dUDP; 3'-UMP; Carbamate; Pseudouridine; Methylmalonate; 2',3'-Cyclic CMP; 2',3'-Cyclic UMP; 5-Methylcytosine; 3-Ureidopropionate; 5-Hydroxymethyldeoxycytidylate; 5-Methylbarbiturate; 3'-CMP; P1,P4-Bis(5'-uridyl) tetraphosphate; 2'-Deoxy-5-hydroxymethylcytidine-5'-diphosphate; 2'-Deoxy-5-hydroxymethylcytidine-5'-triphosphate; 3-Oxo-3-ureidopropanoate; (Z)-3-Ureidoacrylate peracid; (Z)-3-Peroxyaminoacrylate; Aminoacrylate; Ureidoacrylate; 3-Oxo-3-ureidoisobutyrate; (R)-5,6-Dihydrothymine; (R)-3-Ureidoisobutyrate; 3',5'-Cyclic UMP

[Modules complete in this genome]
* Pyrimidine ribonucleotide biosynthesis, UMP => UDP/UTP,CDP/CTP (M00052)
* Deoxyribonucleotide biosynthesis, ADP/GDP/CDP/UDP => dATP/dGTP/dCTP/dUTP (M00053)
* Pyrimidine deoxyribonucleotide biosynthesis, UDP => dTTP (M00938)

[Related pathways]
* Pentose phosphate pathway; Arginine biosynthesis; Alanine, aspartate and glutamate metabolism; Valine, leucine and isoleucine degradation; beta-Alanine metabolism
